MapMan bin: Cell wall organisation > hemicellulose > mixed-linked glucan > D-glucan synthase (CSLH)
Species: Setaria viridis
Database: MapMan bin assignment (PLAZA 5.0)
Identifier: 21.2.4.2
Parent bin: Cell wall organisation > hemicellulose > mixed-linked glucan

Genes assigned to this bin (2):
- LOC117841622 (cellulose synthase-like protein H1)
- LOC117865243 (cellulose synthase-like protein H1)
